Lysine biosynthesis - Moraxella nasicaprae
KEGG pathway mnc00300
Organism: Moraxella nasicaprae (Prokaryotes > Bacteria > other Gammaproteobacteria > Moraxella)
Genes are placed on KEGG's reference pathway by orthology. The organism may not use every step.
Class: Metabolism > Amino acid metabolism

Lysine biosynthesis, succinyl-DAP pathway, aspartate => lysine (module M00016, partly present)
(1) L-Aspartate => 4-Phospho-L-aspartate. ATP + L-Aspartate <=> ADP + 4-Phospho-L-aspartate (R00480, EC 2.7.2.4). Catalysed by aspartate kinase: LU297_08790.
(2) 4-Phospho-L-aspartate => L-Aspartate 4-semialdehyde. L-Aspartate 4-semialdehyde + Orthophosphate + NADP+ <=> 4-Phospho-L-aspartate + NADPH + H+ (R02291, EC 1.2.1.11). Catalysed by aspartate-semialdehyde dehydrogenase: asd (LU297_08750).
(3) L-Aspartate 4-semialdehyde => (2S,4S)-4-Hydroxy-2,3,4,5-tetrahydrodipicolinate. L-Aspartate 4-semialdehyde + Pyruvate <=> (2S,4S)-4-Hydroxy-2,3,4,5-tetrahydrodipicolinate + H2O (R10147, EC 4.3.3.7). Catalysed by 4-hydroxy-tetrahydrodipicolinate synthase: dapA (LU297_05535).
(4) (2S,4S)-4-Hydroxy-2,3,4,5-tetrahydrodipicolinate => 2,3,4,5-Tetrahydrodipicolinate. 2,3,4,5-Tetrahydrodipicolinate + NAD+ + H2O <=> (2S,4S)-4-Hydroxy-2,3,4,5-tetrahydrodipicolinate + NADH + H+ (R04198, EC 1.17.1.8). Catalysed by 4-hydroxy-tetrahydrodipicolinate reductase: dapB (LU297_04700). Alternatively: 2,3,4,5-Tetrahydrodipicolinate + NADP+ + H2O <=> (2S,4S)-4-Hydroxy-2,3,4,5-tetrahydrodipicolinate + NADPH + H+ (R04199, EC 1.17.1.8). Catalysed by 4-hydroxy-tetrahydrodipicolinate reductase: dapB.
(5) 2,3,4,5-Tetrahydrodipicolinate => N-Succinyl-2-L-amino-6-oxoheptanedioate. Succinyl-CoA + 2,3,4,5-Tetrahydrodipicolinate + H2O <=> CoA + N-Succinyl-2-L-amino-6-oxoheptanedioate (R04365, EC 2.3.1.117). Catalysed by 2,3,4,5-tetrahydropyridine-2,6-dicarboxylate N-succinyltransferase: dapD (LU297_07160).
(6) N-Succinyl-2-L-amino-6-oxoheptanedioate <=> N-Succinyl-LL-2,6-diaminoheptanedioate. Reaction R04475. No gene is listed for this step.
(7) N-Succinyl-LL-2,6-diaminoheptanedioate => LL-2,6-Diaminoheptanedioate. N-Succinyl-LL-2,6-diaminoheptanedioate + H2O <=> Succinate + LL-2,6-Diaminoheptanedioate (R02734, EC 3.5.1.18). Catalysed by succinyl-diaminopimelate desuccinylase: dapE (LU297_06790).
(8) LL-2,6-Diaminoheptanedioate <=> meso-2,6-Diaminoheptanedioate (R02735, EC 5.1.1.7). Catalysed by diaminopimelate epimerase: dapF (LU297_03170).
(9) meso-2,6-Diaminoheptanedioate => L-Lysine. meso-2,6-Diaminoheptanedioate <=> L-Lysine + CO2 (R00451, EC 4.1.1.20). Catalysed by diaminopimelate decarboxylase: lysA (LU297_03165).

Further reactions
  meso-2,6-Diaminoheptanedioate => UDP-N-acetylmuramoyl-L-alanyl-gamma-D-glutamyl-meso-2,6-diaminopimelate. ATP + UDP-N-acetylmuramoyl-L-alanyl-D-glutamate + meso-2,6-Diaminoheptanedioate <=> ADP + Orthophosphate + UDP-N-acetylmuramoyl-L-alanyl-gamma-D-glutamyl-meso-2,6-diaminopimelate (R02788, EC 6.3.2.13). Catalysed by UDP-N-acetylmuramoyl-L-alanyl-D-glutamate--2,6-diaminopimelate ligase: LU297_03930.
  UDP-N-acetylmuramoyl-L-alanyl-gamma-D-glutamyl-meso-2,6-diaminopimelate => UDP-N-acetylmuramoyl-L-alanyl-D-glutamyl-6-carboxy-L-lysyl-D-alanyl-D-alanine. ATP + UDP-N-acetylmuramoyl-L-alanyl-gamma-D-glutamyl-meso-2,6-diaminopimelate + D-Alanyl-D-alanine <=> ADP + Orthophosphate + UDP-N-acetylmuramoyl-L-alanyl-D-glutamyl-6-carboxy-L-lysyl-D-alanyl-D-alanine (R04617, EC 6.3.2.10). Catalysed by UDP-N-acetylmuramoyl-tripeptide--D-alanyl-D-alanine ligase: LU297_03925.
  L-Homoserine <=> L-Aspartate 4-semialdehyde. L-Homoserine + NAD+ <=> L-Aspartate 4-semialdehyde + NADH + H+ (R01773, EC 1.1.1.3). Catalysed by homoserine dehydrogenase: LU297_07220.
  L-Homoserine <=> L-Aspartate 4-semialdehyde. L-Homoserine + NADP+ <=> L-Aspartate 4-semialdehyde + NADPH + H+ (R01775, EC 1.1.1.3). Catalysed by homoserine dehydrogenase: LU297_07220.
